Organism: Actibacterium atlanticum. Proteins placed by automatic annotation (unreviewed entries).

Member: glucose-6-phosphate isomerase (EC 5.3.1.9). Genes: pgi (ATO10_02445, A0A058ZPS7)
  alpha-D-glucose 6-phosphate = beta-D-fructose 6-phosphate [RHEA:11816]
Member: triose-phosphate isomerase (EC 5.3.1.1). Genes: tpiA (ATO10_08557, A0A058ZNM7), tpiA (ATO10_00755, A0A058ZR08)
  D-glyceraldehyde 3-phosphate = dihydroxyacetone phosphate [RHEA:18585]
Member: phosphoenolpyruvate carboxykinase (ATP) (EC 4.1.1.49). Genes: pckA (ATO10_07257, A0A058ZKT1)
  oxaloacetate + ATP = phosphoenolpyruvate + ADP + CO2 [RHEA:18617]
Other members. Genes: ATO10_15740 (A0A058ZHT2)

Pathway: gluconeogenesis (carbohydrate biosynthesis) in Actibacterium atlanticum.
